Phospholipid biosynthesis I

Organism: Prunus avium
Source: Plant Reactome R-PAV-1119402; GO: phospholipid biosynthetic process (GO:0008654)

Inferred computationally, by protein orthology, from the curated rice pathway; names of forms and residue numbers follow that pathway's proteins.

Part of: Fatty acid and lipid metabolism

Steps, following the curated links (steps without a link are placed after those that make their inputs):

Step 1: G3P from DHAP
Reaction: DHAP + H+ + NAD(P)H => G3P + NAD(P)+
Compartment: cytosol
Where:
  DHAP = glycerone phosphate(2-)
  G3P = sn-glycerol 3-phosphate(2-)

Step 2: Synthesis of 1-acyl-sn-glycerol-3-phosphate
Reaction: G3P + acyl-CoA => 1-acyl LPA + CoA-SH
Compartment: cytosol
Catalyst: GPAT9 [endoplasmic reticulum membrane], glycerol-3-phosphate O-acyltransferase activity (EC 2.3.1.15)
Where:
  1-acyl LPA = 1-acyl-sn-glycerol 3-phosphate
  CoA-SH = coenzyme A(4-)

Step 3: Synthesis of phosphatidic acid
Reaction: 1-acyl LPA + acyl-CoA => PA + CoA-SH
Compartment: cytosol
Catalyst: Homologues of 1-acylglycerol-3-phosphate acyltransferase [endoplasmic reticulum membrane], 1-acylglycerol-3-phosphate O-acyltransferase activity (EC 2.3.1.51)
Where:
  PA = phosphatidate(2-)
  Homologues of 1-acylglycerol-3-phosphate acyltransferase = any of LPAT2, Pav_sc0000052.1_g350.1.mk, Pav_sc0000052.1_g340.1.mk
Followed by: step 4

Step 4: CDP-DAG synthesis
Reaction: CTP [cytosol] + PA [cytosol] => CDP-DAG [endoplasmic reticulum membrane] + PPi [cytosol]
Catalyst: LOC110764541 [endoplasmic reticulum membrane], phosphatidate cytidylyltransferase activity (EC 2.7.7.41)
Where:
  CDP-DAG = CDP-diacylglycerol(2-)
Followed by: step 5
Leads on, in another pathway, to: CDP-diacylglycerol+glycerol-3-phosphate-->phosphatidylglycerol phosphate+CMP (in Cardiolipin biosynthesis)

Step 5: Synthesis of phosphatidylserine
Reaction: L-Ser [cytosol] + CDP-DAG [endoplasmic reticulum membrane] => CMP [cytosol] + PS [endoplasmic reticulum membrane]
Catalyst: Pav_sc0001181.1_g500.1.mk [endoplasmic reticulum membrane], CDP-diacylglycerol-serine O-phosphatidyltransferase activity (EC 2.7.8.8)
Where:
  L-Ser = L-serine zwitterion
  CMP = cytidine 5'-monophosphate(2-)
  PS = 3-sn-phosphatidyl-L-serine

Step 6: Decarboxylation of phosphatidylserine
Reaction: PS [mitochondrial inner membrane] => PE [mitochondrial inner membrane] + CO2 [mitochondrial matrix]
Catalyst: Phosphatidylserine decarboxylase [mitochondrial inner membrane], phosphatidylserine decarboxylase activity (EC 4.1.1.65)
Where:
  PE = phosphatidylethanolamine zwitterion
  Phosphatidylserine decarboxylase = any of Pav_sc0000567.1_g260.1.mk, Pav_sc0001323.1_g1110.1.mk

Step 7: DHAP from G3P
Reaction: G3P + NAD(P)+ => DHAP + H+ + NAD(P)H
Compartment: cytosol
Catalyst: Homologues of Glycerol-3-phosphate dehydrogenase, glycerol-3-phosphate dehydrogenase [NAD(P)+] activity (EC 1.1.1.94)
Where:
  Homologues of Glycerol-3-phosphate dehydrogenase = any of GPDHP, Pav_co4037595.1_g010.1.mk

Step 8: Synthesis of phosphatidic acid
Reaction: 1-acyl-sn-glycerol-3-phosphate [chloroplast envelope] + acyl-CoA [chloroplast stroma] => PA [chloroplast envelope] + CoA-SH [chloroplast stroma]
Catalyst: Homologues of 1-acylglycerol-3-phosphate acyltransferase [chloroplast envelope], 1-acylglycerol-3-phosphate O-acyltransferase activity (EC 2.3.1.51)

Members (12): GPAT9, GPDHP, LOC110764541, LPAT2, LPAT5, Pav_co4037595.1_g010.1.mk, Pav_sc0000052.1_g340.1.mk, Pav_sc0000052.1_g350.1.mk, Pav_sc0000567.1_g260.1.mk, Pav_sc0000890.1_g1540.1.mk, Pav_sc0001181.1_g500.1.mk, Pav_sc0001323.1_g1110.1.mk